Nucleotide excision repair - Rubrobacter tropicus
KEGG pathway rub03420
Organism: Rubrobacter tropicus (Prokaryotes > Bacteria > Actinomycetota > Rubrobacter)
Derived from the reference map by orthology, which does not show that the pathway is active here.
Class: Genetic Information Processing > Replication and repair

Nucleotide excision repair (NER) is a mechanism to recognize and repair bulky DNA damage caused by compounds, environmental carcinogens, and exposure to UV-light. In humans hereditary defects in the NER pathway are linked to at least three diseases: xeroderma pigmentosum (XP), Cockayne syndrome (CS), and trichothiodystrophy (TTD). The repair of damaged DNA involves at least 30 polypeptides within two different sub-pathways of NER known as transcription-coupled repair (TCR-NER) and global genome repair (GGR-NER). TCR refers to the expedited repair of lesions located in the actively transcribed strand of genes by RNA polymerase II (RNAP II). In GGR-NER the first step of damage recognition involves XPC-hHR23B complex together with XPE complex (in prokaryotes, uvrAB complex). The following steps of GGR-NER and TCR-NER are similar.

## Genes
  mfd (GBA63_06845): transcription-repair coupling factor [K03723; EC 5.6.2.4]
  uvrA (GBA63_12890): excinuclease ABC subunit UvrA [K03701]
  uvrB (GBA63_12925): excinuclease ABC subunit UvrB [K03702]
  uvrC (GBA63_12855): excinuclease ABC subunit UvrC [K03703]
  GBA63_12950: DNA polymerase I [K02335; EC 2.7.7.7]
  ligA (GBA63_20505): NAD-dependent DNA ligase LigA [K01972; EC 6.5.1.2]

## Related pathways
  RNA polymerase
